# Redox homeostasis > ascorbate-based redox regulation > ascorbate metabolism > L-galactose biosynthesis pathway

Organism: Marchantia polymorpha
Source: MapMan bin assignment (MapMan store resource 538)

Redox homeostasis > ascorbate-based redox regulation > ascorbate metabolism > L-galactose biosynthesis pathway > phosphomannose isomerase (PMI) (1):
- mapoly0082s0088

Redox homeostasis > ascorbate-based redox regulation > ascorbate metabolism > L-galactose biosynthesis pathway > phosphomannomutase (PMM) (1):
- mapoly0004s0121

Redox homeostasis > ascorbate-based redox regulation > ascorbate metabolism > L-galactose biosynthesis pathway > GDP-D-mannose pyrophosphorylase (VTC1) (1):
- mapoly0034s0043

Redox homeostasis > ascorbate-based redox regulation > ascorbate metabolism > L-galactose biosynthesis pathway > GDP-D-mannose-epimerase (GME) (1):
mapoly0101s0064

Redox homeostasis > ascorbate-based redox regulation > ascorbate metabolism > L-galactose biosynthesis pathway > GDP-L-galactose phosphorylase (VTC2/5) (1):
mapoly0036s0021

Redox homeostasis > ascorbate-based redox regulation > ascorbate metabolism > L-galactose biosynthesis pathway > L-galactose-1-phosphate phosphatase (VTC4) (1):
mapoly0002s0010

Redox homeostasis > ascorbate-based redox regulation > ascorbate metabolism > L-galactose biosynthesis pathway > L-galactose dehydrogenase (GalDH) (1):
mapoly0002s0285

Redox homeostasis > ascorbate-based redox regulation > ascorbate metabolism > L-galactose biosynthesis pathway > L-galactono-1,4-lactone dehydrogenase (GLDH) (1):
mapoly0077s0021

Identifier: 10.5.8.1
Parent bin: Redox homeostasis > ascorbate-based redox regulation > ascorbate metabolism
Child terms with annotated genes: Redox homeostasis > ascorbate-based redox regulation > ascorbate metabolism > L-galactose biosynthesis pathway > phosphomannose isomerase (PMI) (1); Redox homeostasis > ascorbate-based redox regulation > ascorbate metabolism > L-galactose biosynthesis pathway > phosphomannomutase (PMM) (1); Redox homeostasis > ascorbate-based redox regulation > ascorbate metabolism > L-galactose biosynthesis pathway > GDP-D-mannose pyrophosphorylase (VTC1) (1); Redox homeostasis > ascorbate-based redox regulation > ascorbate metabolism > L-galactose biosynthesis pathway > GDP-D-mannose-epimerase (GME) (1); Redox homeostasis > ascorbate-based redox regulation > ascorbate metabolism > L-galactose biosynthesis pathway > GDP-L-galactose phosphorylase (VTC2/5) (1); Redox homeostasis > ascorbate-based redox regulation > ascorbate metabolism > L-galactose biosynthesis pathway > L-galactose-1-phosphate phosphatase (VTC4) (1); Redox homeostasis > ascorbate-based redox regulation > ascorbate metabolism > L-galactose biosynthesis pathway > L-galactose dehydrogenase (GalDH) (1); Redox homeostasis > ascorbate-based redox regulation > ascorbate metabolism > L-galactose biosynthesis pathway > L-galactono-1,4-lactone dehydrogenase (GLDH) (1)
